Threonine biosynthesis in Geminocystis herdmanii PCC 6308

Genome GCF_000332235.1 (Cyanobacteriota); 2 of 3 orthologous groups present.

- ThrB, Homoserine kinase (COG0083; EC 2.7.1.39): SYN6308_RS12010 (WP_017294690.1, 302 aa)
  L-homoserine + ATP = O-phospho-L-homoserine + ADP + H(+)
- ThrC, Threonine synthase (COG0498; EC 4.2.3.1): SYN6308_RS01195 (WP_017292600.1, 437 aa), SYN6308_RS04070 (WP_026101911.1, 368 aa)
  O-phospho-L-homoserine + H2O = L-threonine + phosphate
Not found in this genome: SrkA (COG2334)
